Organism: Marchantia polymorpha
Source: MapMan bin assignment (MapMan store resource 538)

Genes assigned to this bin (1):
- mapoly0024s0078

MapMan bin: Cytoskeleton organisation > microfilament network > actin polymerisation > SCAR/WAVE ARP2/3-activating complex > component ABIL
Identifier: 20.2.2.2.5
Parent bin: Cytoskeleton organisation > microfilament network > actin polymerisation > SCAR/WAVE ARP2/3-activating complex
